Arginine biosynthesis in Lichenicola cladoniae PAMC 26569

Genome GCF_013201075.1 (Alphaproteobacteria); 11 of 12 orthologous groups present.

- ArgA, N-acetylglutamate synthase (COG1246; EC 2.3.1.1): HN018_RS05775 (WP_171834609.1, 284 aa), HN018_RS11645 (WP_171835548.1, 153 aa), HN018_RS25225 (WP_171837731.1, 168 aa), HN018_RS27735 (WP_171837424.1, 175 aa)
- ArgJ, Glutamate N-acetyltransferase (ornithine transacetylase) (COG1364; EC 2.3.1.1;EC 2.3.1.35): HN018_RS08135 (WP_171837103.1, 411 aa)
- ArgB, N-acetylglutamate kinase (COG0548; EC 2.7.2.8): HN018_RS09970 (WP_171833998.1, 301 aa)
- ArgC, N-acetyl-gamma-glutamylphosphate reductase (COG0002; EC 1.2.1.38): HN018_RS08600 (WP_171835945.1, 309 aa)
- ArgD, Acetylornithine aminotransferase (COG4992; EC 2.6.1.11;EC 2.6.1.17): HN018_RS17335 (WP_171832909.1, 405 aa), HN018_RS18500 (WP_171835143.1, 402 aa)
- ArgE, Acetylornithine deacetylase (COG0624; EC 3.5.1.16): HN018_RS01575 (WP_171836157.1, 480 aa), HN018_RS09990 (WP_171833994.1, 389 aa), HN018_RS10990 (WP_171835439.1, 389 aa), HN018_RS12375 (WP_171835680.1, 415 aa), HN018_RS19045 (WP_239478835.1, 426 aa)
- CarA, Carbamoylphosphate synthase small subunit (COG0505; EC 6.3.5.5): HN018_RS05670 (WP_171834968.1, 460 aa)
- CarB, Carbamoylphosphate synthase large subunit (COG0458; EC 6.3.5.5): HN018_RS00315 (WP_172443410.1, 442 aa), HN018_RS00325 (WP_172443412.1, 468 aa), HN018_RS03090 (WP_172443424.1, 477 aa), HN018_RS05660 (WP_171834591.1, 1084 aa)
- ArgF, Ornithine carbamoyltransferase (COG0078; EC 2.1.3.3): HN018_RS17340 (WP_171832908.1, 354 aa)
- ArgG, Argininosuccinate synthase (COG0137; EC 6.3.4.5): HN018_RS17660 (WP_171835234.1, 409 aa)
- ArgH, Argininosuccinate lyase (COG0165; EC 4.3.2.1): HN018_RS14205 (WP_171833432.1, 486 aa)
Not found in this genome: ArgD (COG0160)
